Organism: Rhadina sibilatrix. Proteins placed by automatic annotation (unreviewed entries).

Member: phosphatidylinositol-4,5-bisphosphate 3-kinase (EC 2.7.1.153). Genes: Pik3cb_0 (RHASIB_R14379, A0A7L2ML59)
  a 1,2-diacyl-sn-glycero-3-phospho-(1D-myo-inositol-4,5-bisphosphate) + ATP = a 1,2-diacyl-sn-glycero-3-phospho-(1D-myo-inositol-3,4,5-trisphosphate) + ADP + H(+) [RHEA:21292]
Member: phosphatidylinositol-4,5-bisphosphate 3-kinase (EC 2.7.1.153); non-specific serine/threonine protein kinase (EC 2.7.11.1); phosphatidylinositol 3-kinase (EC 2.7.1.137); phosphatidylinositol-4-phosphate 3-kinase (EC 2.7.1.154). Genes: Pik3cg (RHASIB_R00237, A0A7L2N2Q9)
  a 1,2-diacyl-sn-glycero-3-phospho-(1D-myo-inositol-4,5-bisphosphate) + ATP = a 1,2-diacyl-sn-glycero-3-phospho-(1D-myo-inositol-3,4,5-trisphosphate) + ADP + H(+) [RHEA:21292]
  L-seryl-[protein] + ATP = O-phospho-L-seryl-[protein] + ADP + H(+) [RHEA:17989]
  a 1,2-diacyl-sn-glycero-3-phospho-(1D-myo-inositol) + ATP = a 1,2-diacyl-sn-glycero-3-phospho-(1D-myo-inositol-3-phosphate) + ADP + H(+) [RHEA:12709]
  a 1,2-diacyl-sn-glycero-3-phospho-(1D-myo-inositol 4-phosphate) + ATP = a 1,2-diacyl-sn-glycero-3-phospho-(1D-myo-inositol-3,4-bisphosphate) + ADP + H(+) [RHEA:18373]
Member: phosphatidylinositol-4,5-bisphosphate 3-kinase (EC 2.7.1.153); phosphatidylinositol 3-kinase (EC 2.7.1.137). Genes: Pik3cd (RHASIB_R00185, A0A7L2MJU7)
  a 1,2-diacyl-sn-glycero-3-phospho-(1D-myo-inositol-4,5-bisphosphate) + ATP = a 1,2-diacyl-sn-glycero-3-phospho-(1D-myo-inositol-3,4,5-trisphosphate) + ADP + H(+) [RHEA:21292]
  1-octadecanoyl-2-(5Z,8Z,11Z,14Z)-eicosatetraenoyl-sn-glycero-3-phospho-1D-myo-inositol 4,5-bisphosphate + ATP = 1-octadecanoyl-2-(5Z,8Z,11Z,14Z-eicosatetraenoyl)-sn-glycero-3-phospho-(1D-myo-inositol 3,4,5-triphosphate) + ADP + H(+) [RHEA:43396]
  a 1,2-diacyl-sn-glycero-3-phospho-(1D-myo-inositol) + ATP = a 1,2-diacyl-sn-glycero-3-phospho-(1D-myo-inositol-3-phosphate) + ADP + H(+) [RHEA:12709]

Pathway: phosphatidylinositol phosphate biosynthesis (phospholipid metabolism) in Rhadina sibilatrix.
